GMP biosynthesis in Agrococcus casei LMG 22410

Class: Purine metabolism. Proteins placed by automatic annotation (unreviewed entries).

Sub-pathway: GMP from XMP (L-Gln route)
Step 1 of 1: GMP synthase (glutamine-hydrolyzing) (EC 6.3.5.2). Genes: guaA (CZ674_11260, A0A1R4GEQ5)
  XMP + L-glutamine + ATP + H2O = GMP + L-glutamate + AMP + diphosphate + 2 H(+) [RHEA:11680]
